Pathway: Biotin metabolism - Kwoniella botswanensis
KEGG pathway kbo00780
Organism: Kwoniella botswanensis (Eukaryotes > Fungi > Basidiomycetes > Tremellomycetes)
Genes are placed on KEGG's reference pathway by orthology. The organism may not use every step.
Only part of this genome's gene assignments is listed here.
Class: Metabolism > Metabolism of cofactors and vitamins

[Reactions]
  Dethiobiotin => Biotin. Dethiobiotin + Sulfur donor + 2 S-Adenosyl-L-methionine + 2 e- + 2 H+ <=> Biotin + 2 L-Methionine + 2 5'-Deoxyadenosine (R01078, EC 2.8.1.6). Catalysed by biotin synthase: L199_002286 (90013273).
  Biotin => Biotinyl-5'-AMP. ATP + Biotin <=> Diphosphate + Biotinyl-5'-AMP (R01074, EC 6.3.4.10, 6.3.4.11, 6.3.4.15, 6.3.4.9). Catalysed by biotin---protein ligase: L199_003079 (90014065).
  Biotinyl-5'-AMP => Holo-[carboxylase]. Biotinyl-5'-AMP + Apo-[carboxylase] <=> AMP + Holo-[carboxylase] (R05145, EC 6.3.4.10, 6.3.4.11, 6.3.4.15, 6.3.4.9). Catalysed by biotin---protein ligase: L199_003079.
